STX10: predicted functional interactions
Reactome functional interaction network. Organism: Homo sapiens.

- STX10 has a predicted functional interaction (classifier score) with BET1 (0.97), CLTA (0.89), GOSR1 (0.93), NAPG (0.89), RAB11A (0.89), RAB25 (0.89), RAB7A (0.89), SCFD1 (0.89), SEC22B (0.95), SNAP23 (0.90), SNAP29 (0.95), STX11 (0.95), STX12 (0.98), STX19 (0.92), STX1A (0.93), STX3 (0.92), STX4 (0.92), STX5 (0.90), STX6 (0.98), STX7 (0.92), STX8 (0.93), TSNARE1 (0.92), VAMP4 (0.95), VAMP5 (0.92), VPS45 (0.95), VTI1B (0.97), YKT6 (0.90).